Pyrimidine metabolism - Aeromonas simiae
KEGG pathway asim00240
Organism: Aeromonas simiae (Prokaryotes > Bacteria > other Gammaproteobacteria > Aeromonas)
Derived from the reference map by orthology, which does not show that the pathway is active here.
Class: Metabolism > Nucleotide metabolism

[De novo pyrimidine biosynthesis, glutamine (+ PRPP) => UMP (module M00051, complete in this genome)]
1) L-Glutamine => Carbamoyl phosphate. 2 ATP + L-Glutamine + HCO3- + H2O <=> 2 ADP + Orthophosphate + L-Glutamate + Carbamoyl phosphate (R00575, EC 6.3.5.5). Catalysed by carbamoyl-phosphate synthase large subunit: carB (FE240_11235); carbamoyl-phosphate synthase small subunit: carA (FE240_11240).
2) Carbamoyl phosphate => N-Carbamoyl-L-aspartate. Carbamoyl phosphate + L-Aspartate <=> Orthophosphate + N-Carbamoyl-L-aspartate (R01397, EC 2.1.3.2). Catalysed by aspartate carbamoyltransferase catalytic subunit: pyrB (FE240_15350); aspartate carbamoyltransferase regulatory subunit: FE240_15355.
3) N-Carbamoyl-L-aspartate <=> (S)-Dihydroorotate. (S)-Dihydroorotate + H2O <=> N-Carbamoyl-L-aspartate (R01993, EC 3.5.2.3). Catalysed by dihydroorotase: FE240_09455.
4) (S)-Dihydroorotate <=> Orotate. (S)-Dihydroorotate + Quinone <=> Orotate + Hydroquinone (R01868, EC 1.3.5.2). Catalysed by dihydroorotate dehydrogenase: pyrD (FE240_08370).
5) Orotate + 5-Phospho-alpha-D-ribose 1-diphosphate <=> Orotidine 5'-phosphate. Orotidine 5'-phosphate + Diphosphate <=> Orotate + 5-Phospho-alpha-D-ribose 1-diphosphate (R01870, EC 2.4.2.10). Catalysed by orotate phosphoribosyltransferase: pyrE (FE240_18035).
6) Orotidine 5'-phosphate => UMP. Orotidine 5'-phosphate <=> UMP + CO2 (R00965, EC 4.1.1.23). Catalysed by orotidine-5'-phosphate decarboxylase: pyrF (FE240_10590).

[Pyrimidine deoxyribonucleotide biosynthesis, UDP => dTTP (module M00938, complete in this genome)]
1) UDP => dUDP. dUDP + Thioredoxin disulfide + H2O <=> Thioredoxin + UDP (R02018, EC 1.17.4.1). Catalysed by ribonucleoside-diphosphate reductase alpha chain: nrdA (FE240_08575); ribonucleoside-diphosphate reductase beta chain: nrdB (FE240_08580).
2) dUDP <=> dUTP. ATP + dUDP <=> ADP + dUTP (R02331, EC 2.7.4.6). Catalysed by nucleoside-diphosphate kinase: FE240_05370.
3) dUTP => dUMP. dUTP + H2O <=> dUMP + Diphosphate (R02100, EC 3.6.1.23). Catalysed by dUTP diphosphatase: FE240_18110.
4) dUMP => dTMP. dUMP + 5,10-Methylenetetrahydrofolate <=> Dihydrofolate + dTMP (R02101, EC 2.1.1.45). Catalysed by thymidylate synthase: thyA (FE240_16000).
5) dTMP => dTDP. ATP + dTMP <=> ADP + dTDP (R02094, EC 2.7.4.9). Catalysed by dTMP kinase: FE240_08185.
6) dTDP <=> dTTP. ATP + dTDP <=> ADP + dTTP (R02093, EC 2.7.4.6). Catalysed by nucleoside-diphosphate kinase: FE240_05370.

[Pyrimidine ribonucleotide biosynthesis, UMP => UDP/UTP,CDP/CTP (module M00052, complete in this genome)]
1) UMP <=> UDP. ATP + UMP <=> ADP + UDP (R00158, EC 2.7.4.22). Catalysed by uridylate kinase: pyrH (FE240_11715).
2) UDP <=> UTP. ATP + UDP <=> ADP + UTP (R00156, EC 2.7.4.6). Catalysed by nucleoside-diphosphate kinase: FE240_05370.
3) UTP => CTP. ATP + UTP + Ammonia <=> ADP + Orthophosphate + CTP (R00571, EC 6.3.4.2). Catalysed by CTP synthase: FE240_13470. Alternatively: ATP + UTP + L-Glutamine + H2O <=> ADP + Orthophosphate + CTP + L-Glutamate (R00573, EC 6.3.4.2). Catalysed by CTP synthase: FE240_13470.
4) CTP <=> CDP. ATP + CDP <=> ADP + CTP (R00570, EC 2.7.4.6). Catalysed by nucleoside-diphosphate kinase: FE240_05370.

[Deoxyribonucleotide biosynthesis, ADP/GDP/CDP/UDP => dATP/dGTP/dCTP/dUTP (module M00053, complete in this genome)]
1) ADP => dADP. dADP + Thioredoxin disulfide + H2O <=> Thioredoxin + ADP (R02017, EC 1.17.4.1). Catalysed by ribonucleoside-diphosphate reductase alpha chain: nrdA; ribonucleoside-diphosphate reductase beta chain: nrdB.
2) dADP => dATP. ATP + dADP <=> ADP + dATP (R01137, EC 2.7.4.6). Catalysed by nucleoside-diphosphate kinase: FE240_05370.
3) New starting compound: GDP => dGDP. dGDP + Thioredoxin disulfide + H2O <=> GDP + Thioredoxin (R02019, EC 1.17.4.1). Catalysed by ribonucleoside-diphosphate reductase alpha chain: nrdA; ribonucleoside-diphosphate reductase beta chain: nrdB.
4) dGDP => dGTP. ATP + dGDP <=> ADP + dGTP (R01857, EC 2.7.4.6). Catalysed by nucleoside-diphosphate kinase: FE240_05370.
5) New starting compound: CDP => dCDP. dCDP + Thioredoxin disulfide + H2O <=> Thioredoxin + CDP (R02024, EC 1.17.4.1). Catalysed by ribonucleoside-diphosphate reductase alpha chain: nrdA; ribonucleoside-diphosphate reductase beta chain: nrdB.
6) dCDP <=> dCTP. ATP + dCDP <=> ADP + dCTP (R02326, EC 2.7.4.6). Catalysed by nucleoside-diphosphate kinase: FE240_05370.
7) New starting compound: UDP => dUDP. Reaction R02018 (nrdA, nrdB), as in step 1 of module M00938.
8) dUDP <=> dUTP. Reaction R02331 (FE240_05370), as in step 2 of module M00938.

[Further reactions]
3-Oxopropanoate => 3-Hydroxypropanoate. 3-Hydroxypropanoate + NADP+ <=> 3-Oxopropanoate + NADPH + H+ (R09289, EC 1.1.1.-). Catalysed by 3-hydroxy acid dehydrogenase / malonic semialdehyde reductase: FE240_00560.
Uracil => UMP. UMP + Diphosphate <=> Uracil + 5-Phospho-alpha-D-ribose 1-diphosphate (R00966, EC 2.4.2.9). Catalysed by uracil phosphoribosyltransferase: FE240_10180.
UMP => Uridine. UMP + H2O <=> Uridine + Orthophosphate (R00963, EC 3.1.3.5, 3.1.3.-). Catalysed by 5'-nucleotidase: FE240_08490; 5'-nucleotidase: FE240_07680; 5'/3'-nucleotidase: surE (FE240_13830); pyrimidine 5'-nucleotidase: FE240_08015; 5'-nucleotidase / UDP-sugar diphosphatase: FE240_13310.
Uridine => UMP. ATP + Uridine <=> ADP + UMP (R00964, EC 2.7.1.48). Catalysed by uridine kinase: FE240_08100.
Uracil <=> Pseudouridine 5'-phosphate. Uracil + D-Ribose 5-phosphate <=> Pseudouridine 5'-phosphate + H2O (R01055, EC 4.2.1.70). Catalysed by pseudouridylate synthase: FE240_03355.
UMP => Uracil. UMP + H2O <=> Uracil + D-Ribose 5-phosphate (R12955, EC 3.2.2.10). Catalysed by pyrimidine/purine-5'-nucleotide nucleosidase: FE240_12300.
Uridine => UMP. UTP + Uridine <=> UDP + UMP (R00967). Catalysed by uridine kinase: FE240_08100.
Uridine => UMP. GTP + Uridine <=> GDP + UMP (R00968, EC 2.7.1.48). Catalysed by uridine kinase: FE240_08100.
Uridine => UMP. ITP + Uridine <=> IDP + UMP (R00970). Catalysed by uridine kinase: FE240_08100.
Uridine <=> Uracil. Uridine + Orthophosphate <=> Uracil + alpha-D-Ribose 1-phosphate (R01876, EC 2.4.2.2, 2.4.2.3). Catalysed by uridine phosphorylase: FE240_04980; purine/pyrimidine-nucleoside phosphorylase: FE240_08460.
Uridine => UMP. dGTP + Uridine <=> dGDP + UMP (R01880). Catalysed by uridine kinase: FE240_08100.
Uridine => UMP. dTTP + Uridine <=> dTDP + UMP (R02097). Catalysed by uridine kinase: FE240_08100.
Uridine => UMP. dCTP + Uridine <=> dCDP + UMP (R02327). Catalysed by uridine kinase: FE240_08100.
Uridine => UMP. dUTP + Uridine <=> dUDP + UMP (R02332). Catalysed by uridine kinase: FE240_08100.
dUMP => dUDP. ATP + dUMP <=> ADP + dUDP (R02098, EC 2.7.4.9). Catalysed by dTMP kinase: FE240_08185.
dUMP => Deoxyuridine. dUMP + H2O <=> Deoxyuridine + Orthophosphate (R02102, EC 3.1.3.5, 3.1.3.89, 3.1.3.-). Catalysed by 5'-nucleotidase: FE240_08490; 5'-nucleotidase: FE240_07680; 5'/3'-nucleotidase: surE; 5'-deoxynucleotidase: FE240_06665; pyrimidine 5'-nucleotidase: FE240_08015; 5'-nucleotidase / UDP-sugar diphosphatase: FE240_13310.
Deoxyuridine => dUMP. ATP + Deoxyuridine <=> ADP + dUMP (R02099, EC 2.7.1.21). Catalysed by thymidine kinase: FE240_10545.
Deoxyuridine <=> Uracil. Deoxyuridine + Orthophosphate <=> Uracil + 2-Deoxy-D-ribose 1-phosphate (R02484, EC 2.4.2.3, 2.4.2.4). Catalysed by uridine phosphorylase: FE240_04980; thymidine phosphorylase: deoA (FE240_01685).
dTMP => Thymidine. dTMP + H2O <=> Thymidine + Orthophosphate (R01569, EC 3.1.3.5, 3.1.3.89, 3.1.3.-). Catalysed by 5'-nucleotidase: FE240_08490; 5'-nucleotidase: FE240_07680; 5'/3'-nucleotidase: surE; 5'-deoxynucleotidase: FE240_06665; pyrimidine 5'-nucleotidase: FE240_08015; 5'-nucleotidase / UDP-sugar diphosphatase: FE240_13310.
Thymidine => dTMP. ATP + Thymidine <=> ADP + dTMP (R01567, EC 2.7.1.21). Catalysed by thymidine kinase: FE240_10545.
dTMP => Thymine. dTMP + H2O <=> Thymine + 2-Deoxy-D-ribose 1-phosphate (R12956, EC 3.2.2.10). Catalysed by pyrimidine/purine-5'-nucleotide nucleosidase: FE240_12300.
Thymidine <=> Thymine + 2-Deoxy-D-ribose 1-phosphate. Thymidine + Orthophosphate <=> Thymine + 2-Deoxy-D-ribose 1-phosphate (R01570, EC 2.4.2.2, 2.4.2.4). Catalysed by thymidine phosphorylase: deoA; purine/pyrimidine-nucleoside phosphorylase: FE240_08460.
dTTP => dTMP. dTTP + H2O <=> dTMP + Diphosphate (R11323, EC 3.6.1.9, 3.6.1.-). Catalysed by nucleoside triphosphate diphosphatase: mazG (FE240_13475); nucleoside triphosphate pyrophosphatase: FE240_14825.
UTP => UMP. UTP + H2O <=> UMP + Diphosphate (R00662, EC 3.6.1.9, 3.6.1.-). Catalysed by nucleoside triphosphate diphosphatase: mazG; nucleoside triphosphate pyrophosphatase: FE240_14825; UTP pyrophosphatase: FE240_08500.
UTP => dUTP. UTP + Formate <=> dUTP + CO2 + H2O (R11635, EC 1.1.98.6). Catalysed by ribonucleoside-triphosphate reductase (formate): nrdD (FE240_03290).
CTP => CMP. CTP + H2O <=> CMP + Diphosphate (R00515, EC 3.6.1.9, 3.6.1.-). Catalysed by nucleoside triphosphate diphosphatase: mazG; nucleoside triphosphate pyrophosphatase: FE240_14825.
CMP => Cytosine. CMP + H2O <=> Cytosine + D-Ribose 5-phosphate (R00510, EC 3.2.2.10). Catalysed by pyrimidine/purine-5'-nucleotide nucleosidase: FE240_12300.
Cytosine => Uracil. Cytosine + H2O <=> Uracil + Ammonia (R00974, EC 3.5.4.1). Catalysed by cytosine/creatinine deaminase: FE240_18715.
Cytosine <=> Cytidine. Cytidine + Orthophosphate <=> Cytosine + alpha-D-Ribose 1-phosphate (R02296, EC 2.4.2.2). Catalysed by purine/pyrimidine-nucleoside phosphorylase: FE240_08460.
Cytidine => CMP. ATP + Cytidine <=> ADP + CMP (R00513, EC 2.7.1.48). Catalysed by uridine kinase: FE240_08100.
CMP => Cytidine. CMP + H2O <=> Cytidine + Orthophosphate (R00511, EC 3.1.3.5, 3.1.3.-). Catalysed by 5'-nucleotidase: FE240_08490; 5'-nucleotidase: FE240_07680; 5'/3'-nucleotidase: surE; pyrimidine 5'-nucleotidase: FE240_08015; 5'-nucleotidase / UDP-sugar diphosphatase: FE240_13310.
Cytidine => CMP. UTP + Cytidine <=> UDP + CMP (R00516). Catalysed by uridine kinase: FE240_08100.
CMP <=> CDP. ATP + CMP <=> ADP + CDP (R00512, EC 2.7.4.25). Catalysed by CMP/dCMP kinase: FE240_10615.
dCMP => Deoxycytidine. dCMP + H2O <=> Deoxycytidine + Orthophosphate (R01664, EC 3.1.3.5, 3.1.3.89, 3.1.3.-). Catalysed by 5'-nucleotidase: FE240_08490; 5'-nucleotidase: FE240_07680; 5'/3'-nucleotidase: surE; 5'-deoxynucleotidase: FE240_06665; pyrimidine 5'-nucleotidase: FE240_08015; 5'-nucleotidase / UDP-sugar diphosphatase: FE240_13310.
dCMP <=> dCDP. ATP + dCMP <=> ADP + dCDP (R01665, EC 2.7.4.25). Catalysed by CMP/dCMP kinase: FE240_10615.
2'-Deoxy-5-hydroxymethylcytidine-5'-diphosphate => 2'-Deoxy-5-hydroxymethylcytidine-5'-triphosphate. 2'-Deoxy-5-hydroxymethylcytidine-5'-diphosphate + ATP <=> 2'-Deoxy-5-hydroxymethylcytidine-5'-triphosphate + ADP (R00139, EC 2.7.4.6). Catalysed by nucleoside-diphosphate kinase: FE240_05370.
Deoxycytidine => Deoxyuridine. Deoxycytidine + H2O <=> Deoxyuridine + Ammonia (R02485, EC 3.5.4.5). Catalysed by cytidine deaminase: cdd (FE240_08545).
dCTP => dUTP. dCTP + H2O <=> dUTP + Ammonia (R02325, EC 3.5.4.13). Catalysed by dCTP deaminase: FE240_08105.
Cytidine => CMP. GTP + Cytidine <=> GDP + CMP (R00517, EC 2.7.1.48). Catalysed by uridine kinase: FE240_08100.
Cytidine => CMP. dATP + Cytidine <=> dADP + CMP (R01548). Catalysed by uridine kinase: FE240_08100.
Cytidine => Uridine. Cytidine + H2O <=> Uridine + Ammonia (R01878, EC 3.5.4.5). Catalysed by cytidine deaminase: cdd.
Cytidine => CMP. dGTP + Cytidine <=> dGDP + CMP (R02091). Catalysed by uridine kinase: FE240_08100.
Cytidine => CMP. dCTP + Cytidine <=> dCDP + CMP (R02371). Catalysed by uridine kinase: FE240_08100.
Cytidine => CMP. dUTP + Cytidine <=> dUDP + CMP (R02372). Catalysed by uridine kinase: FE240_08100.
CTP => dCTP. CTP + Formate <=> dCTP + CO2 + H2O (R11636, EC 1.1.98.6). Catalysed by ribonucleoside-triphosphate reductase (formate): nrdD.
5-Methylcytosine => Thymine. 5-Methylcytosine + H2O <=> Thymine + Ammonia (R01411, EC 3.5.4.1). Catalysed by cytosine/creatinine deaminase: FE240_18715.
Pseudouridine => Pseudouridine 5'-phosphate. ATP + Pseudouridine <=> ADP + Pseudouridine 5'-phosphate (R03315, EC 2.7.1.83). Catalysed by pseudouridine kinase: FE240_03350.
3'-UMP => Uridine. 3'-UMP + H2O <=> Uridine + Orthophosphate (R01877, EC 3.1.3.6). Catalysed by 5'/3'-nucleotidase: surE.
3'-CMP => Cytidine. 3'-CMP + H2O <=> Cytidine + Orthophosphate (R02370, EC 3.1.3.6). Catalysed by 5'/3'-nucleotidase: surE.

[Modules complete in this genome]
De novo pyrimidine biosynthesis, glutamine (+ PRPP) => UMP (M00051)
Pyrimidine ribonucleotide biosynthesis, UMP => UDP/UTP,CDP/CTP (M00052)
Deoxyribonucleotide biosynthesis, ADP/GDP/CDP/UDP => dATP/dGTP/dCTP/dUTP (M00053)
Pyrimidine deoxyribonucleotide biosynthesis, UDP => dTTP (M00938)
